# RNA processing > ribonuclease activities > RNA-dependent RNase P complex > component RPP25/POP6 or RPP20/POP7

Organism: Acer truncatum
Source: MapMan bin assignment (PLAZA 5.0)

Genes assigned to this bin (5):
Atru.chr13.2065, Atru.chr13.233, Atru.chr4.662, Atru.chr5.2010, Atru.chr6.1009

Identifier: 16.6.3.6
Parent bin: RNA processing > ribonuclease activities > RNA-dependent RNase P complex
